Fluorobenzoate degradation - Candidatus Viadribacter manganicus
KEGG pathway cbot00364
Organism: Candidatus Viadribacter manganicus (Prokaryotes > Bacteria > Alphaproteobacteria > Viadribacter)
Projected from a reference pathway through KEGG orthologs, so not all of it need apply to this organism.
Class: Metabolism > Xenobiotics biodegradation and metabolism

Reactions:
- 5-Fluoromuconolactone => 2-Maleylacetate. 5-Fluoromuconolactone + H2O <=> 2-Maleylacetate + Hydrofluoric acid (R08120, EC 3.1.1.45). Catalysed by carboxymethylenebutenolidase: ATE48_10265, ATE48_10415, ATE48_14890.
- 4-Fluoromuconolactone => 2-Maleylacetate. 4-Fluoromuconolactone + H2O <=> 2-Maleylacetate + Hydrofluoric acid (R08121, EC 3.1.1.45). Catalysed by carboxymethylenebutenolidase: ATE48_10265, ATE48_10415, ATE48_14890.
